UMP biosynthesis via de novo pathway in Flammeovirga pacifica

Class: Pyrimidine metabolism. Proteins placed by automatic annotation (unreviewed entries).

Sub-pathway: (S)-dihydroorotate from bicarbonate
Step 1 of 3: carbamoyl-phosphate synthase (glutamine-hydrolyzing) (EC 6.3.5.5); glutaminase (EC 3.5.1.2). Genes: carA (NH26_16070, A0A1S1Z397)
  hydrogencarbonate + L-glutamine + 2 ATP + H2O = carbamoyl phosphate + L-glutamate + 2 ADP + phosphate + 2 H(+) [RHEA:18633]
  L-glutamine + H2O = L-glutamate + NH4(+) [RHEA:15889]
Step 2 of 3: aspartate carbamoyltransferase (EC 2.1.3.2). Genes: pyrB (NH26_02055, A0A1S1YW24)
  carbamoyl phosphate + L-aspartate = N-carbamoyl-L-aspartate + phosphate + H(+) [RHEA:20013]

Sub-pathway: orotate from (S)-dihydroorotate (quinone route)
Step 1 of 1: dihydroorotate dehydrogenase (quinone) (EC 1.3.5.2). Genes: pyrD (NH26_05305, A0A1S1YXS3)
  (S)-dihydroorotate + a quinone = orotate + a quinol [RHEA:30187]

Sub-pathway: UMP from orotate
Step 1 of 2: orotate phosphoribosyltransferase (EC 2.4.2.10). Genes: pyrE (NH26_05315, A0A1S1YXS2)
  orotidine 5'-phosphate + diphosphate = orotate + 5-phospho-alpha-D-ribose 1-diphosphate [RHEA:10380]
Step 2 of 2: orotidine-5'-phosphate decarboxylase (EC 4.1.1.23). Genes: NH26_05565 (A0A1S1YY98)
  orotidine 5'-phosphate + H(+) = UMP + CO2 [RHEA:11596]
